# Cell cycle organisation > mitosis and meiosis > chromatin condensation > condensin I/II complex

Organism: Secale cereale
Source: MapMan bin assignment (PLAZA 5.0)

Cell cycle organisation > mitosis and meiosis > chromatin condensation > condensin I/II complex > component CAP-C/SMC4 (1):
GWHGASIY004093

Cell cycle organisation > mitosis and meiosis > chromatin condensation > condensin I/II complex > component CAP-E2/SMC2 (1):
GWHGASIY016924

Identifier: 13.3.1.1
Parent bin: Cell cycle organisation > mitosis and meiosis > chromatin condensation
Child terms with annotated genes: Cell cycle organisation > mitosis and meiosis > chromatin condensation > condensin I/II complex > component CAP-C/SMC4 (1); Cell cycle organisation > mitosis and meiosis > chromatin condensation > condensin I/II complex > component CAP-E2/SMC2 (1)
